Listeria monocytogenes SLCC5850
===============================

Carbohydrate-active enzymes of this genome, by CAZy family (locus or protein name [GenBank protein]).
Taxonomy ID: 882096
Lineage: cellular organisms; Bacteria; Bacillati; Bacillota; Bacilli; Caryophanales; Listeriaceae; Listeria; Listeria monocytogenes
Glycoside Hydrolases (GH) in 50 proteins; GlycosylTransferases (GT) in 20 proteins; Carbohydrate Esterases (CE) in 3 proteins; Auxiliary Activitys (AA) in 1 proteins; Carbohydrate-Binding Modules (CBM) in 10 proteins

GH1
  LMOSLCC5850_0567 [CBY51036.1]
  LMOSLCC5850_2774 [CBY53243.1]
  LMOSLCC5850_0742 [CBY51211.1]
  LMOSLCC5850_0920 (BglH) [CBY51389.1]
  LMOSLCC5850_0263 [CBY50732.1]
  LMOSLCC5850_0252 [CBY50721.1]
  LMOSLCC5850_2784 (BglA) [CBY53253.1]
  LMOSLCC5850_0374 [CBY50843.1]
  LMOSLCC5850_0306 [CBY50775.1]
  LMOSLCC5850_0322 [CBY50791.1]
  LMOSLCC5850_0018 [CBY50487.1]
GH3
  LMOSLCC5850_2792 (Bglx-2) [CBY53261.1]
  LMOSLCC5850_1790 (Bglx-1) [CBY52259.1]
GH4
  LMOSLCC5850_0529 [CBY50998.1]
  LMOSLCC5850_0514 [CBY50983.1]
GH13
  LMOSLCC5850_1312 (Trec-2) [CBY51781.1]
  LMOSLCC5850_0861 (Trec-1) [CBY51330.1]
  LMOSLCC5850_2748 [CBY53217.1]
  LMOSLCC5850_0178 (Mall-1) [CBY50647.1]
  LMOSLCC5850_2850 [CBY53319.1]
GH18
  LMOSLCC5850_1945 [CBY52414.1]
GH18+CBM5
  LMOSLCC5850_0101 (ChiA) [CBY50570.1]
GH23
  LMOSLCC5850_0719 [CBY51188.1]
GH31
  LMOSLCC5850_0176 [CBY50645.1]
  LMOSLCC5850_0177 [CBY50646.1]
GH31+CBM35
  LMOSLCC5850_2448 [CBY52917.1]
GH31+CBM35+CBM35+CBM61
  LMOSLCC5850_2446 [CBY52915.1]
GH38
  LMOSLCC5850_2077 [CBY52546.1]
  LMOSLCC5850_0431 [CBY50900.1]
  LMOSLCC5850_2747 [CBY53216.1]
  LMOSLCC5850_0404 [CBY50873.1]
  LMOSLCC5850_2076 [CBY52545.1]
GH65
  LMOSLCC5850_2843 [CBY53312.1]
  LMOSLCC5850_2186 [CBY52655.1]
GH73
  LMOSLCC5850_2271 [CBY52740.1]
  LMOSLCC5850_1204 [CBY51673.1]
  LMOSLCC5850_2597 [CBY53066.1]
  LMOSLCC5850_1082 (AuT) [CBY51551.1]
  LMOSLCC5850_1205 [CBY51674.1]
GH73+CBM50+CBM50+CBM50+CBM50
  LMOSLCC5850_2704 [CBY53173.1]
GH76
  LMOSLCC5850_0769 [CBY51238.1]
GH94
  LMOSLCC5850_1789 [CBY52258.1]
GH125
  LMOSLCC5850_2075 [CBY52544.1]
  LMOSLCC5850_0765 [CBY51234.1]
GH126
  LMOSLCC5850_1975 [CBY52444.1]
GH130
  LMOSLCC5850_0863 [CBY51332.1]
GH140
  LMOSLCC5850_1042 [CBY51511.1]
GH170
  LMOSLCC5850_1779 [CBY52248.1]
GHnc
  LMOSLCC5850_1281 [CBY51750.1]
GT2
  LMOSLCC5850_1097 [CBY51566.1]
  LMOSLCC5850_0690 [CBY51159.1]
  LMOSLCC5850_0935 [CBY51404.1]
  LMOSLCC5850_0522 [CBY50991.1]
  LMOSLCC5850_0490 [CBY50959.1]
  LMOSLCC5850_1096 [CBY51565.1]
  LMOSLCC5850_1086 [CBY51555.1]
  LMOSLCC5850_2554 [CBY53023.1]
GT4
  LMOSLCC5850_2559 [CBY53028.1]
  LMOSLCC5850_2558 (CpoA) [CBY53027.1]
GT26
  LMOSLCC5850_2525 (TagA) [CBY52994.1]
GT28
  LMOSLCC5850_2097 (MurG) [CBY52566.1]
GT51
  LMOSLCC5850_2297 [CBY52766.1]
  LMOSLCC5850_1954 (Pbpα-2) [CBY52423.1]
GT108
  LMOSLCC5850_0862 [CBY51331.1]
GT119
  LMOSLCC5850_1077 [CBY51546.1]
  LMOSLCC5850_2701 (FtsW) [CBY53170.1]
  LMOSLCC5850_2429 [CBY52898.1]
  LMOSLCC5850_2700 [CBY53169.1]
  LMOSLCC5850_2430 [CBY52899.1]
CE4
  LMOSLCC5850_0417 (PgdA) [CBY50886.1]
CE9
  LMOSLCC5850_2173 (Nagα-2) [CBY52642.1]
  LMOSLCC5850_0959 (Nagα-1) [CBY51428.1]
AA10+CBM5+CBM5
  LMOSLCC5850_2469 [CBY52938.1]
CBM34+GH13
  LMOSLCC5850_2191 [CBY52660.1]
CBM50
  LMOSLCC5850_0881 [CBY51350.1]
CBM50+CBM50
  LMOSLCC5850_2526 [CBY52995.1]
  LMOSLCC5850_0575 (IaP) [CBY51044.1]